beta-Alanine metabolism in Uncinocarpus reesii (strain UAMH 1704)
Subsystem of Path2Models BMID000000141823, a genome-scale metabolic model of Uncinocarpus reesii (strain UAMH 1704). It holds 13 reactions and 19 genes.
The model assigns no subsystems; reactions are grouped by the KEGG pathway of their KEGG reaction, so a group may be only a fragment of its pathway. Arrows are two-way because the pipeline did not curate directions.

1. 4-aminobutanal:NAD+ 1-oxidoreductase, EC 1.2.1.-, 1.2.1.19, 1.2.1.3
   H2O + 4-ammoniobutanal + NAD(+) <-> 2 H(+) + NADH(2-) + 4-aminobutanoate  (intracellular)
   Genes: UREG_04597 or UREG_04722
   KEGG R02549

2. 3-Oxopropanoate:NAD+ oxidoreductase (decarboxylating, CoA-acetylating), EC 1.2.1.-, 1.2.1.18, 1.2.1.27
   CoA + 3-oxopropanoate + NAD(+) <-> NADH(2-) + CO(2) + acetyl-CoA(4-)  (intracellular)
   Genes: UREG_00620
   KEGG R00705

3. 3-Oxopropanoate:NADP+ oxidoreductase (decarboxylating, CoA-acetylating), EC 1.2.1.-, 1.2.1.18
   CO(2) + acetyl-CoA(4-) + NADPH <-> CoA + 3-oxopropanoate + NADP(+)  (intracellular)
   Genes: UREG_00620
   KEGG R00706

4. beta-alanine:2-oxoglutarate aminotransferase, EC 2.6.1.19, 2.6.1.55
   3-oxopropanoate + L-glutamate <-> beta-alanine zwitterion + 2-oxoglutarate  (intracellular)
   Genes: UREG_04369
   KEGG R00908

5. (R)-Pantoate:beta-alanine ligase (AMP-forming), EC 6.3.2.1
   H(+) + diphosphate(3-) + AMP + (R)-pantothenate <-> beta-alanine zwitterion + ATP + (R)-pantoate  (intracellular)
   Genes: UREG_00673
   KEGG R02473

6. L-aspartate 1-carboxy-lyase (beta-alanine-forming), EC 4.1.1.11, 4.1.1.15
   H(+) + L-aspartate(1-) <-> CO(2) + beta-alanine zwitterion  (intracellular)
   Genes: UREG_03016 or UREG_06007 or UREG_07483
   KEGG R00489

7. 3-aminopropanal:NAD+ oxidoreductase, EC 1.2.1.-, 1.2.1.19, 1.2.1.3, 1.2.1.5, 1.2.1.8
   H2O + 3-ammoniopropanal + NAD(+) <-> 2 H(+) + NADH(2-) + beta-alanine zwitterion  (intracellular)
   Genes: UREG_04597 or UREG_04722 or UREG_02786
   KEGG R00904

8. L-Alanine:3-oxopropanoate aminotransferase, EC 2.6.1.18
   3-oxopropanoate + L-alanine zwitterion <-> beta-alanine zwitterion + pyruvate  (intracellular)
   Genes: UREG_04369
   KEGG R00907

9. S-adenosylmethioninamine:spermidine 3-aminopropyltransferase, EC 2.5.1.16, 2.5.1.22
   H(+) + 5'-S-methyl-5'-thioadenosine + spermine(4+) <-> spermidine(3+) + S-adenosylmethioninaminium  (intracellular)
   Genes: UREG_04563
   KEGG R02869

10. Propanoyl-CoA:(acceptor) 2,3-oxidoreductase, EC 1.3.8.7, 1.3.99.3
   H(+) + propionyl-CoA(4-) + FAD <-> H(+) + FADH2 + acryloyl-CoA(4-)  (intracellular)
   Genes: UREG_03003 or UREG_04343
   KEGG R00924

11. 3-Hydroxypropionyl-CoA hydro-lyase, EC 4.2.1.116, 4.2.1.17
   H2O + acryloyl-CoA(4-) <-> 3-hydroxypropanoyl-CoA(4-)  (intracellular)
   Genes: UREG_01583
   KEGG R03045

12. R03158, EC 3.1.2.4
   H(+) + CoA + 3-hydroxypropanoate <-> 3-hydroxypropanoyl-CoA(4-) + H2O  (intracellular)
   Genes: UREG_05014
   KEGG R03158

13. primary-amine oxidase, EC 1.4.3.21, 1.4.3.22, 1.4.3.6
   H2O + propane-1,3-diamine + dioxygen <-> NH4(+) + hydrogen peroxide + 3-ammoniopropanal  (intracellular)
   Genes: UREG_00310 or UREG_03616 or UREG_04256 or UREG_05400 or UREG_07502
   KEGG R03139

Genes: UREG_04597, UREG_04722, UREG_04563, UREG_03003, UREG_04343, UREG_01583, UREG_05014, UREG_00620, UREG_04369, UREG_00673, UREG_03016, UREG_06007, UREG_07483, UREG_00310, UREG_03616, UREG_04256, UREG_05400, UREG_07502, UREG_02786